One subsystem of AGORA2 Alistipes onderdonkii ERR2230093, a genome-scale metabolic model of Alistipes onderdonkii ERR2230093, version 2.01: 96 reactions and 99 genes.

1. Demand for ATP, Cytosolic
   ATP + H2O → ADP + H+ + phosphate  (cytosol)
   MetaNetX MNXR892

2. DNA replication
   → DNA replication  (cytosol)
   Genes: unknown genes and ERR2230093.contigs.RAST.CDS.1775 and ERR2230093.contigs.RAST.CDS.2453 and ERR2230093.contigs.RAST.CDS.2996 and (ERR2230093.contigs.RAST.CDS.1591 or ERR2230093.contigs.RAST.CDS.1986 or ERR2230093.contigs.RAST.CDS.2527 or ERR2230093.contigs.RAST.CDS.3033 or ERR2230093.contigs.RAST.CDS.1042) and unknown genes and ERR2230093.contigs.RAST.CDS.1275 and ERR2230093.contigs.RAST.CDS.1868 and unknown gene and ERR2230093.contigs.RAST.CDS.560 and ERR2230093.contigs.RAST.CDS.1263 and ERR2230093.contigs.RAST.CDS.578 and ERR2230093.contigs.RAST.CDS.2183 and ERR2230093.contigs.RAST.CDS.1202 and ERR2230093.contigs.RAST.CDS.570 and ERR2230093.contigs.RAST.CDS.577 and ERR2230093.contigs.RAST.CDS.853 and ERR2230093.contigs.RAST.CDS.1435 and ERR2230093.contigs.RAST.CDS.1852

3. Protein biosynthesis
   → Protein biosynthesis  (cytosol)
   Genes: ERR2230093.contigs.RAST.CDS.1931 and ERR2230093.contigs.RAST.CDS.1937 and ERR2230093.contigs.RAST.CDS.2715 and ERR2230093.contigs.RAST.CDS.1908 and unknown gene and ERR2230093.contigs.RAST.CDS.2716 and ERR2230093.contigs.RAST.CDS.132 and ERR2230093.contigs.RAST.CDS.2145 and ERR2230093.contigs.RAST.CDS.1935 and ERR2230093.contigs.RAST.CDS.2714 and unknown gene and ERR2230093.contigs.RAST.CDS.510 and ERR2230093.contigs.RAST.CDS.2333 and ERR2230093.contigs.RAST.CDS.1930 and ERR2230093.contigs.RAST.CDS.1282 and ERR2230093.contigs.RAST.CDS.1923 and ERR2230093.contigs.RAST.CDS.1051 and unknown gene and ERR2230093.contigs.RAST.CDS.1938 and ERR2230093.contigs.RAST.CDS.730 and ERR2230093.contigs.RAST.CDS.1919 and ERR2230093.contigs.RAST.CDS.2146 and ERR2230093.contigs.RAST.CDS.2971 and ERR2230093.contigs.RAST.CDS.1928 and ERR2230093.contigs.RAST.CDS.1052 and ERR2230093.contigs.RAST.CDS.1925 and ERR2230093.contigs.RAST.CDS.512 and ERR2230093.contigs.RAST.CDS.1921 and ERR2230093.contigs.RAST.CDS.1907 and ERR2230093.contigs.RAST.CDS.792 and ERR2230093.contigs.RAST.CDS.2325 and ERR2230093.contigs.RAST.CDS.1912 and ERR2230093.contigs.RAST.CDS.2880 and ERR2230093.contigs.RAST.CDS.1926 and ERR2230093.contigs.RAST.CDS.1911 and ERR2230093.contigs.RAST.CDS.2956 and ERR2230093.contigs.RAST.CDS.2141 and ERR2230093.contigs.RAST.CDS.800 and unknown gene and ERR2230093.contigs.RAST.CDS.398 and ERR2230093.contigs.RAST.CDS.611 and ERR2230093.contigs.RAST.CDS.1929 and ERR2230093.contigs.RAST.CDS.2144 and ERR2230093.contigs.RAST.CDS.984 and ERR2230093.contigs.RAST.CDS.2671 and unknown gene and ERR2230093.contigs.RAST.CDS.2670 and ERR2230093.contigs.RAST.CDS.1913 and ERR2230093.contigs.RAST.CDS.1389 and ERR2230093.contigs.RAST.CDS.1914 and ERR2230093.contigs.RAST.CDS.1304 and ERR2230093.contigs.RAST.CDS.1909 and ERR2230093.contigs.RAST.CDS.2169 and ERR2230093.contigs.RAST.CDS.1916 and ERR2230093.contigs.RAST.CDS.985 and ERR2230093.contigs.RAST.CDS.1927 and ERR2230093.contigs.RAST.CDS.1915 and ERR2230093.contigs.RAST.CDS.1942 and ERR2230093.contigs.RAST.CDS.1918 and ERR2230093.contigs.RAST.CDS.2703 and ERR2230093.contigs.RAST.CDS.1936 and ERR2230093.contigs.RAST.CDS.2452 and ERR2230093.contigs.RAST.CDS.2341 and ERR2230093.contigs.RAST.CDS.1920 and ERR2230093.contigs.RAST.CDS.2541 and ERR2230093.contigs.RAST.CDS.1879 and ERR2230093.contigs.RAST.CDS.2184 and ERR2230093.contigs.RAST.CDS.956 and unknown gene and ERR2230093.contigs.RAST.CDS.1924 and ERR2230093.contigs.RAST.CDS.2962 and ERR2230093.contigs.RAST.CDS.1922 and ERR2230093.contigs.RAST.CDS.2949 and ERR2230093.contigs.RAST.CDS.511 and ERR2230093.contigs.RAST.CDS.1917 and ERR2230093.contigs.RAST.CDS.1940 and ERR2230093.contigs.RAST.CDS.1459

4. RNA transcription
   → RNA transcription  (cytosol)
   Genes: ERR2230093.contigs.RAST.CDS.2717 and unknown genes and ERR2230093.contigs.RAST.CDS.765 and unknown gene and ERR2230093.contigs.RAST.CDS.158 and ERR2230093.contigs.RAST.CDS.1837 and ERR2230093.contigs.RAST.CDS.940 and unknown gene and ERR2230093.contigs.RAST.CDS.1939 and ERR2230093.contigs.RAST.CDS.2718 and unknown gene and ERR2230093.contigs.RAST.CDS.2357

Boundary reactions, cytosol, leaves the system: 5-deoxyribose.

Boundary reactions, extracellular space, both ways: meso-2,6-Diaminoheptanedioate; 2-Oxobutanoate; 4-Aminobutanoate; Acetate; N-acetyl-D-glucosamine; Adenosine; Adenosylcobalamin; 2-Oxoglutarate; L-arabinose; Arabinotriose; Arbutin; L-arginine; calcium(2+); Cob(I)alamin; Cob(II)alamin; Cadmium; Citrate; Chloride; Carbon dioxide; Co2+; chromate; Cu2+; L-cysteine; Cytidine; 2-deoxyadenosine; Deoxycytidine; Deoxyguanosine; Deoxyinosine; Deoxyuridine; Fe2+; Fe3+; Folate; Formate; D-Fructose; Fumarate; galactitol; D-Galacturonate; D-Glucosamine; D-glucose; D-glucuronate; L-glutamate; Glycerol; Glycerol 3-phosphate; Guanosine; Oxidized glutathione; proton; Water; Hg2+; Indole; Inosine; potassium; D-lactate; L-leucine; Maltose; D-Mannose; mannotriose (beta-1,4); magnesium; Mn2+; D-Mannitol; Menaquinone 7; Sodium; Nicotinate; Ammonium; O2; octadecanoate (n-C18:0); Lead; Protoheme; hydrogenphosphate; Diphosphate; Putrescine; Raffinose; Riboflavin; L-Rhamnose; Salicin; D-glucitol; L-serine; Siroheme; sulfate; Spermidine; Stachyose; Succinate; Sucrose; Thiamin; Thymidine; Trehalose; L-tryptophan; tetradecanoate (n-C14:0); Uridine; aldehydo-D-xylose; Zinc.

Boundary reactions, cytosol, both ways: Produced biomass.

Subsystem: Exchange/demand reaction